Organism: Trifolium pratense
Source: MapMan bin assignment (PLAZA 5.0)

Genes assigned to this bin (7):
TPR.G37814, TPR.G24355, TPR.G8298, TPR.G8323, TPR.G17245, TPR.G17776, TPR.G8473

MapMan bin: Solute transport > carrier-mediated transport > APC superfamily > APC family > amino acid transporter (LAT)
Identifier: 24.2.3.5.1
Parent bin: Solute transport > carrier-mediated transport > APC superfamily > APC family
